One subsystem of AGORA2 Microvirga massiliensis JC119, a genome-scale metabolic model of Microvirga massiliensis JC119, version 2.01: 12 reactions and 16 genes.
Reactions are grouped by the subsystem they have in other AGORA2 strains.

reaction | equation | compartment | EC | gene rule | PMID
3,4-Dihydroxy-2-butanone-4-phosphate synthase | D-ribulose 5-phosphate(2-) => 3,4-dihydroxy-2-butanone 4-phosphate + Formate + H+ | cytoplasm | 4.1.99.12 | (BN1233_RS22420 or BN1233_RS16110 or BN1233_RS13955) and (BN1233_RS22420 or BN1233_RS13955 or BN1233_RS16110) | -
riboflavin synthase | 4-(1-D-Ribitylamino)-5-aminouracil + 3,4-dihydroxy-2-butanone 4-phosphate => 6,7-Dimethyl-8-(1-D-ribityl)lumazine + 2 H2O + phosphate | cytoplasm | 2.5.1.9 | BN1233_RS19525 | -
riboflavin synthase | 2 6,7-Dimethyl-8-(1-D-ribityl)lumazine => 4-(1-D-Ribitylamino)-5-aminouracil + Riboflavin | cytoplasm | 2.5.1.9 | BN1233_RS19530 | -
Riboflavin Kinase | ATP + Riboflavin => ADP + FMN + H+ | cytoplasm | 2.7.1.26 | (BN1233_RS44010 or BN1233_RS25515) and (BN1233_RS25515 or BN1233_RS44010) | -
FMN Adenylyltransferase | ATP + FMN + H+ => FAD + Diphosphate | cytoplasm | 2.7.7.2 | (BN1233_RS44010 or BN1233_RS25515) and (BN1233_RS25515 or BN1233_RS44010) | -
FMN reductase | FMN + H+ + NADH => Reduced FMN + NAD+ | cytoplasm | 1.5.1.29 | BN1233_RS33835 or BN1233_RS44850 | -
Ferroxidase | 4 Fe2+ + 4 H+ + O2 => 4 Fe3+ + 2 H2O | cytoplasm | 1.16.3.1 | BN1233_RS27925 or BN1233_RS10355 | -
GTP cyclohydrolase II | GTP + 3 H2O => 2,5-Diamino-6-hydroxy-4-(5-phosphoribosylamino)-pyrimidine + Formate + 2 H+ + Diphosphate | cytoplasm | 3.5.4.25 | BN1233_RS16110 or BN1233_RS22420 or BN1233_RS13955 | -
diaminohydroxyphosphoribosylaminopyrimidine deaminase | 2,5-Diamino-6-hydroxy-4-(5-phosphoribosylamino)-pyrimidine + H2O + H+ => 5-Amino-6-(5-phosphoribosylamino)uracil + Ammonium | cytoplasm | 3.5.4.26 | (BN1233_RS19535 or BN1233_RS13950) and (BN1233_RS13950 or BN1233_RS19535) | -
5-amino-6-(5-phosphoribosylamino)uracil reductase | 5-Amino-6-(5-phosphoribosylamino)uracil + H+ + NADPH => 5-Amino-6-(5-phosphoribitylamino)uracil + NADP+ | cytoplasm | 1.1.1.193 | BN1233_RS13950 or BN1233_RS19535 | -
GTP diphosphokinase | ATP + GTP => AMP + Guanosine 3-diphosphate 5-triphosphate + H+ | cytoplasm | 2.7.6.5 | BN1233_RS17805 or BN1233_RS37665 | -
5-Nucleotidase (dTMP) | H2O + NMN => phosphate + N-Ribosylnicotinamide | cytoplasm | 3.1.3.35, 3.1.3.5, 3.1.3.89 | BN1233_RS05720 | -

Subsystem: Vitamin B2 metabolism